Organism: Leersia perrieri
Source: PlantRegMap
Method: promoter motif matches that lie in conserved elements or pass the FunTFBS conservation filter

Targets with a functional binding site (FunTFBS) (7):
LPERR02G03350 LPERR06G08780 LPERR03G07150 LPERR03G20740 LPERR01G18930 LPERR01G04790 LPERR01G06120

Targets with a motif in a conserved element (15):
LPERR03G12280 LPERR05G21390 LPERR08G08160 LPERR07G14120 LPERR01G20350 LPERR05G15590 LPERR01G37340 LPERR11G12730 LPERR01G10930 LPERR02G30360 LPERR03G05520 LPERR04G17770 LPERR01G33530 LPERR02G24340 LPERR09G00580

Regulon: LPERR06G03780 targets
